Organism: Brassica napus
Source: MapMan bin assignment (PLAZA 5.0)

Genes assigned to this bin (4):
A04p33420, A05p04790, C04p05600, C04p71170

MapMan bin: Photosynthesis > calvin cycle > ribulose-1,5-bisphosphat carboxylase/oxygenase (RuBisCo) activity > RuBisCo assembly > auxiliary co-chaperone (CPN10)
Identifier: 1.2.1.2.3
Parent bin: Photosynthesis > calvin cycle > ribulose-1,5-bisphosphat carboxylase/oxygenase (RuBisCo) activity > RuBisCo assembly
